AMP biosynthesis via de novo pathway in Polycladomyces abyssicola

Class: Purine metabolism. Proteins placed by automatic annotation (unreviewed entries).

Sub-pathway: AMP from IMP
Step 1 of 2: adenylosuccinate synthase (EC 6.3.4.4). Genes: purA (JIR001_31700, A0A8D5ZPT8)
  IMP + L-aspartate + GTP = N(6)-(1,2-dicarboxyethyl)-AMP + GDP + phosphate + 2 H(+) [RHEA:15753]
Step 2 of 2: adenylosuccinate lyase (EC 4.3.2.2). Genes: purB (JIR001_03480, A0A8D5ZLF2)
  N(6)-(1,2-dicarboxyethyl)-AMP = fumarate + AMP [RHEA:16853]
  (2S)-2-[5-amino-1-(5-phospho-beta-D-ribosyl)imidazole-4-carboxamido]succinate = 5-amino-1-(5-phospho-beta-D-ribosyl)imidazole-4-carboxamide + fumarate [RHEA:23920]
